Path2Models BMID000000140487: Cysteine and methionine metabolism
Organism: Chlamydomonas reinhardtii
36 reactions and 30 genes.
The model assigns no subsystems; reactions are grouped by the KEGG pathway of their KEGG reaction, so a group may be only a fragment of its pathway. Arrows are two-way because the pipeline did not curate directions.

- ATP + L-aspartate(1-) <=> 4-phosphonato-L-aspartic acid(2-) + ADP in the intracellular. ATP:L-aspartate 4-phosphotransferase (EC 2.7.2.4), encoded by CHLRE_10g458500v5 or CHLRE_18g749447v5.
- H(+) + 4-phosphonato-L-aspartic acid(2-) + NADPH <=> L-aspartate 4-semialdehyde + NADP(+) + phosphate in the intracellular. L-Aspartate-4-semialdehyde:NADP+ oxidoreductase (phosphorylating) (EC 1.2.1.11), encoded by CHLRE_09g389689v5.
- H(+) + NADH(2-) + L-aspartate 4-semialdehyde <=> L-homoserine zwitterion + NAD(+) in the intracellular. L-Homoserine:NAD+ oxidoreductase (EC 1.1.1.3), encoded by CHLRE_18g749447v5.
- H(+) + L-aspartate 4-semialdehyde + NADPH <=> L-homoserine zwitterion + NADP(+) in the intracellular. L-homoserine:NADP+ oxidoreductase (EC 1.1.1.3), encoded by CHLRE_18g749447v5.
- S-methyl-5-thio-alpha-D-ribose 1-phosphate(2-) <=> S-methyl-5-thio-D-ribulose 1-phosphate(2-) in the intracellular. 5-Methylthio-5-deoxy-D-ribose-1-phosphate ketol-isomerase (EC 5.3.1.23), encoded by CHLREDRAFT_149134.
- H(+) + S-methyl-5-thio-alpha-D-ribose 1-phosphate(2-) + ADP <=> ATP + 5-S-methyl-5-thio-alpha-D-ribofuranose in the intracellular. ATP:S5-methyl-5-thio-D-ribose 1-phosphotransferase (EC 2.7.1.100), encoded by CHLRE_16g673550v5.
- adenine + 5-S-methyl-5-thio-alpha-D-ribofuranose <=> 5'-S-methyl-5'-thioadenosine + H2O in the intracellular. Methylthioadenosine methylthioribohydrolase (EC 3.2.2.16, 3.2.2.9), encoded by CHLRE_03g162550v5.
- H(+) + spermidine(3+) + 5'-S-methyl-5'-thioadenosine <=> putrescine + S-adenosylmethioninaminium in the intracellular. S-adenosylmethioninamine:putrescine 3-aminopropyltransferase (EC 2.5.1.16), encoded by CHLRE_12g558450v5 or CHLRE_06g251500v5.
- H(+) + S-adenosyl-L-methionine <=> CO(2) + S-adenosylmethioninaminium in the intracellular. S-adenosyl-L-methionine carboxy-lyase [(5-deoxy-5-adenosyl)(3-aminopropyl)methylsulfonium-forming] (EC 4.1.1.50), encoded by CHLRE_03g205900v5.
- H(+) + 5'-S-methyl-5'-thioadenosine + spermine(4+) <=> spermidine(3+) + S-adenosylmethioninaminium in the intracellular. S-adenosylmethioninamine:spermidine 3-aminopropyltransferase (EC 2.5.1.16, 2.5.1.22), encoded by CHLRE_12g558450v5 or CHLRE_06g251500v5.
- H2O + L-cystathionine dizwitterion <=> homocysteine zwitterion + NH4(+) + pyruvate in the intracellular. L-cystathionine L-homocysteine-lyase (deaminating; pyruvate-forming) (EC 4.4.1.8), encoded by CHLRE_16g669550v5.
- L-methionine zwitterion + (6S)-5,6,7,8-tetrahydrofolate <=> homocysteine zwitterion + 5-methyltetrahydrofolate(2-) in the intracellular. 5-Methyltetrahydrofolate:L-homocysteine S-methyltransferase (EC 2.1.1.13, 2.1.1.14), encoded by CHLRE_06g250902v5.
- S-adenosyl-L-homocysteine + H2O <=> homocysteine zwitterion + adenosine in the intracellular. S-Adenosyl-L-homocysteine hydrolase (EC 3.3.1.1), encoded by CHLRE_03g204250v5.
- O-succinyl-L-homoserinate(1-) + hydrogen sulfide <=> homocysteine zwitterion + succinate(2-) in the intracellular. O4-succinyl-L-homoserine:hydrogen sulfide S-(3-amino-3-carboxypropyl)transferase (EC 2.5.1.-, 2.5.1.48, 4.2.99.9), encoded by CHLRE_03g144627v5.
- H(+) + thioredoxin + trioxidosulfanidosulfate(1-) + O-acetyl-L-homoserine zwitterion <=> homocysteine zwitterion + thioredoxin disulfide + acetate + HSO(3)(-) in the intracellular. O-acetyl-L-homoserine acetate-lyase (L-homocysteine forming) (EC 2.5.1.49), encoded by CHLRE_03g144627v5.
- acetate + L-cysteine zwitterion <=> O-acetyl-L-serine zwitterion + hydrogen sulfide in the intracellular. O3-acetyl-L-serine:hydrogen-sulfide 2-amino-2-carboxyethyltransferase (EC 2.5.1.47, 2.5.1.49, 2.5.1.65, 4.2.99.8), encoded by CHLRE_08g367600v5 or CHLRE_16g685550v5 or CHLRE_16g664250v5 or CHLRE_03g172850v5.
- CoA + O-acetyl-L-serine zwitterion <=> acetyl-CoA(4-) + L-serine in the intracellular. acetyl-CoA:L-serine O-acetyltransferase (EC 2.3.1.30), encoded by CHLRE_17g713850v5 or CHLRE_10g466750v5.
- H2O + L-cysteine zwitterion <=> H(+) + NH4(+) + pyruvate + hydrogen sulfide in the intracellular. L-Cysteine hydrogen-sulfide-lyase (deaminating; pyruvate-forming) (EC 4.1.99.1, 4.4.1.1, 4.4.1.8), encoded by CHLRE_16g669550v5.
- O-acetyl-L-homoserine zwitterion + hydrogen sulfide <=> homocysteine zwitterion + acetate in the intracellular. O-acetyl-L-homoserine:hydrogen sulfide S-(3-amino-3-carboxypropyl)transferase (EC 2.5.1.49, 4.2.99.10, 4.2.99.8), encoded by CHLRE_03g144627v5.
- H(+) + acetate + L-cystathionine dizwitterion <=> L-cysteine zwitterion + O-acetyl-L-homoserine zwitterion in the intracellular. O-Acetyl-L-homoserine succinate-lyase (adding cysteine) (EC 2.5.1.48, 2.5.1.49, 4.2.99.9), encoded by CHLRE_03g144627v5.
- H(+) + 3-sulfino-L-alanine <=> dioxygen + L-cysteine zwitterion in the intracellular. L-Cysteine:oxygen oxidoreductase (EC 1.13.11.20), encoded by CHLRE_03g174400v5.
- 2-oxoglutarate + L-cysteine zwitterion <=> 3-mercaptopyruvate + glutamate(1-) in the intracellular. L-cysteine:2-oxoglutarate aminotransferase (EC 2.6.1.1), encoded by CHLRE_06g257950v5 or CHLRE_09g387726v5 or CHLRE_02g097900v5.
- pyruvate + trioxidosulfanidosulfate(1-) <=> 3-mercaptopyruvate + HSO(3)(-) in the intracellular. 3-Mercaptopyruvate:cyanide sulfurtransferase (EC 2.8.1.2), encoded by CHLRE_13g607050v5.
- 2-oxoglutarate + L-cysteine zwitterion <=> 3-mercaptopyruvate + L-glutamate in the intracellular. L-Cysteine:2-oxoglutarate aminotransferase (EC 2.6.1.1, 2.6.1.3), encoded by CHLRE_06g257950v5 or CHLRE_09g387726v5 or CHLRE_02g097900v5.
- 2-oxoglutarate + L-cysteate(1-) <=> 3-sulfonatopyruvate(2-) + L-glutamate in the intracellular. L-cysteate:2-oxoglutarate aminotransferase (EC 2.6.1.1), encoded by CHLRE_06g257950v5 or CHLRE_09g387726v5 or CHLRE_02g097900v5.
- 2-oxoglutarate + 3-sulfino-L-alanine <=> 3-sulfinyl-pyruvate + L-glutamate in the intracellular. 3-sulfino-L-alanine:2-oxoglutarate aminotransferase (EC 2.6.1.-, 2.6.1.1), encoded by CHLRE_06g257950v5 or CHLRE_09g387726v5 or CHLRE_02g097900v5.
- H(+) + succinate(2-) + L-cystathionine dizwitterion <=> L-cysteine zwitterion + O-succinyl-L-homoserinate(1-) in the intracellular. O-Succinyl-L-homoserine succinate-lyase (adding cysteine) (EC 2.5.1.48, 4.2.99.9), encoded by CHLRE_03g144627v5.
- H(+) + H2O + O-succinyl-L-homoserinate(1-) <=> 2 H(+) + NH4(+) + 2-oxobutanoate + succinate(2-) in the intracellular. O-Succinyl-L-homoserine succinate-lyase (deaminating; 2-oxobutanoate-forming) (EC 2.5.1.48, 4.2.99.9), encoded by CHLRE_03g144627v5.
- H2O + L-cystine zwitterion <=> NH4(+) + pyruvate + 3-disulfanyl-L-alanine zwitterion in the intracellular. L-Cystine L-Cysteine-lyase (deaminating) (EC 4.4.1.1, 4.4.1.8), encoded by CHLRE_16g669550v5.
- H(+) + 4-methylthio-2-oxobutanoate + formate <=> dioxygen + 1,2-dihydroxy-3-keto-5-methylthiopentene in the intracellular. 1,2-dihydroxy-5-(methylthio)pent-1-en-3-one:oxygen oxidoreductase (formate-forming) (EC 1.13.11.54), encoded by CHLRE_12g542850v5.
- H(+) + dioxygen + 1,2-dihydroxy-3-keto-5-methylthiopentene <=> H(+) + 3-(methylthio)propionate + carbon monoxide(1+) + formate in the intracellular. 1,2-dihydroxy-5-(methylthio)pent-1-en-3-one:oxygen oxidoreductase (formate- and CO-forming) (EC 1.13.11.53), encoded by CHLRE_12g542850v5.
- H(+) + S-adenosyl-L-homocysteine + L-methionine zwitterion <=> homocysteine zwitterion + S-adenosyl-L-methionine in the intracellular. S-Adenosyl-L-methionine:L-homocysteine S-methyltransferase (EC 2.1.1.-, 2.1.1.10), encoded by CHLRE_06g250902v5.
- H2O + ATP + L-methionine zwitterion <=> diphosphate(3-) + S-adenosyl-L-methionine + phosphate in the intracellular. ATP:L-methionine S-adenosyltransferase (EC 2.5.1.6), encoded by CHLRE_06g250200v5.
- H(+) + a DNA 5-methylcytosine + S-adenosyl-L-homocysteine <=> DNA-Cytosines + S-adenosyl-L-methionine in the intracellular. S-Adenosyl-L-methionine:DNA (cytosine-5-)-methyltransferase (EC 2.1.1.37), encoded by CHLRE_06g249500v5 or CHLRE_06g286650v5 or CHLRE_06g249350v5 or CHLRE_10g461750v5.
- homocysteine zwitterion + betaine <=> N,N-dimethylglycine zwitterion + L-methionine zwitterion in the intracellular. Trimethylaminoacetate:L-homosysteine S-methyltransferase (EC 2.1.1.5), encoded by CHLRE_06g250902v5.
- homocysteine zwitterion + 5-methyltetrahydropteroyltri-L-glutamate(4-) <=> tetrahydropteroyltri-L-glutamate(4-) + L-methionine zwitterion in the intracellular. 5-Methyltetrahydropteroyltri-L-glutamate:L-homocysteine S-methyltransferase (EC 2.1.1.14), encoded by CHLRE_06g250902v5.

Genes: CHLRE_10g458500v5, CHLRE_18g749447v5, CHLRE_09g389689v5, CHLRE_12g542850v5, CHLREDRAFT_149134, CHLRE_16g673550v5, CHLRE_03g162550v5, CHLRE_12g558450v5, CHLRE_06g251500v5, CHLRE_03g205900v5, CHLRE_06g250902v5, CHLRE_16g669550v5, CHLRE_06g250200v5, CHLRE_03g204250v5, CHLRE_06g249500v5, CHLRE_06g286650v5, CHLRE_06g249350v5, CHLRE_10g461750v5, CHLRE_03g144627v5, CHLRE_08g367600v5, CHLRE_16g685550v5, CHLRE_16g664250v5, CHLRE_03g172850v5, CHLRE_17g713850v5, CHLRE_10g466750v5, CHLRE_06g257950v5, CHLRE_09g387726v5, CHLRE_02g097900v5, CHLRE_03g174400v5, CHLRE_13g607050v5